Pathway: RNA polymerase - Terrirhizobium terrae
KEGG pathway asit03020
Organism: Terrirhizobium terrae (Prokaryotes > Bacteria > Alphaproteobacteria > Terrirhizobium)
The steps and any description are KEGG's general ones. This genome's genes are matched to them by orthology.
Class: Genetic Information Processing > Transcription

Genes:
  rpoC (N7E02_23885): (GenBank) DNA-directed RNA polymerase subunit beta' [K03046; EC 2.7.7.6]
  N7E02_24045: DNA-directed RNA polymerase subunit alpha [K03040; EC 2.7.7.6]
  rpoZ (N7E02_22070): (GenBank) DNA-directed RNA polymerase subunit omega [K03060; EC 2.7.7.6]
